Protein homeostasis > ubiquitin-proteasome system > ubiquitin-fold protein conjugation > Cullin-based ubiquitylation complexes > CUL3-BTB E3 ubiquitin ligase complexes > scaffold component CUL3
Populus trichocarpa, MapMan bin assignment (PLAZA 5.0)

Identifier: 19.2.2.8.2.1
Parent bin: Protein homeostasis > ubiquitin-proteasome system > ubiquitin-fold protein conjugation > Cullin-based ubiquitylation complexes > CUL3-BTB E3 ubiquitin ligase complexes

Genes assigned to this bin (2):
- LOC7471494 (cullin-3A)
- LOC7474232 (cullin-3A)
